A KEGG organism pathway
Organism: Flavihumibacter fluvii (Prokaryotes > Bacteria > Bacteroidota > Flavihumibacter)
Derived from the reference map by orthology, which does not show that the pathway is active here.

## Reaction sequence 1 (genes listed for only part of it)
1. Acetyl-CoA + Oxaloacetate <=> Citrate. Citrate + CoA <=> Acetyl-CoA + H2O + Oxaloacetate (R00351, EC 2.3.3.1). Catalysed by citrate synthase: KJS93_11085.
2. Citrate <=> cis-Aconitate. Citrate <=> cis-Aconitate + H2O (R01325, EC 4.2.1.3). Catalysed by aconitate hydratase: KJS93_02115.
3. cis-Aconitate <=> Isocitrate. Isocitrate <=> cis-Aconitate + H2O (R01900, EC 4.2.1.3). Catalysed by aconitate hydratase: KJS93_02115.
4. Isocitrate => Glyoxylate. Reaction R00479. No gene is listed for this step.
5. Acetyl-CoA + Glyoxylate => (S)-Malate. Reaction R00472 or R00473 then R10612. No gene is listed for this step.
6. (S)-Malate <=> Oxaloacetate. (S)-Malate + NAD+ <=> Oxaloacetate + NADH + H+ (R00342, EC 1.1.1.37). Catalysed by malate dehydrogenase: mdh (KJS93_01960).

## Reaction sequence 2 (genes listed for only part of it)
1. Propanoyl-CoA => (S)-Methylmalonyl-CoA. Reaction R01859. No gene is listed for this step.
2. (S)-Methylmalonyl-CoA => (R)-Methylmalonyl-CoA. (R)-Methylmalonyl-CoA <=> (S)-Methylmalonyl-CoA (R02765, EC 5.1.99.1). Catalysed by methylmalonyl-CoA/ethylmalonyl-CoA epimerase: mce (KJS93_13460).
3. (R)-Methylmalonyl-CoA <=> Succinyl-CoA (R00833, EC 5.4.99.2). Catalysed by methylmalonyl-CoA mutase, N-terminal domain: KJS93_09030; methylmalonyl-CoA mutase, C-terminal domain: KJS93_13395.

## Further reactions
* Acetyl-CoA => Acetoacetyl-CoA. 2 Acetyl-CoA <=> CoA + Acetoacetyl-CoA (R00238, EC 2.3.1.9). Catalysed by acetyl-CoA C-acetyltransferase: KJS93_06005.
* (2S)-Ethylmalonyl-CoA <=> (2R)-Ethylmalonyl-CoA (R09979, EC 5.1.99.1). Catalysed by methylmalonyl-CoA/ethylmalonyl-CoA epimerase: mce.
* Glycine => L-Serine. 5,10-Methylenetetrahydrofolate + Glycine + H2O <=> Tetrahydrofolate + L-Serine (R00945, EC 2.1.2.1). Catalysed by glycine hydroxymethyltransferase: KJS93_21630.
* Hydroxypyruvate => D-Glycerate. D-Glycerate + NAD+ <=> Hydroxypyruvate + NADH + H+ (R01388, EC 1.1.1.29). Catalysed by glycerate dehydrogenase: KJS93_01415.
* Glycine => Ammonia. Glycine + Tetrahydrofolate + NAD+ <=> 5,10-Methylenetetrahydrofolate + Ammonia + CO2 + NADH + H+ (R01221, EC 1.4.1.27). Catalysed by glycine cleavage system P protein (glycine dehydrogenase): gcvP (KJS93_05100); dihydrolipoyl dehydrogenase: lpdA (KJS93_09110); glycine cleavage system T protein (aminomethyltransferase): gcvT (KJS93_17170); glycine cleavage system H protein: gcvH (KJS93_14010), KJS93_14840.
* Glycolate <=> Glyoxylate. Glycolate + NAD+ <=> Glyoxylate + NADH + H+ (R00717, EC 1.1.1.29). Catalysed by glycerate dehydrogenase: KJS93_01415.
* L-Glutamate => L-Glutamine. ATP + L-Glutamate + Ammonia <=> ADP + Orthophosphate + L-Glutamine (R00253, EC 6.3.1.2). Catalysed by glutamine synthetase: KJS93_09560, KJS93_11485.
* Hydroxypyruvate <=> 2-Hydroxy-3-oxopropanoate (R01394, EC 5.3.1.22). Catalysed by hydroxypyruvate isomerase: KJS93_07615, KJS93_09390.
* D-Glycerate => 2-Phospho-D-glycerate. D-Glycerate + ATP <=> 2-Phospho-D-glycerate + ADP (R08572, EC 2.7.1.165). Catalysed by glycerate 2-kinase: KJS93_02295.
* Acetate => Acetyl-CoA. ATP + Acetate + CoA <=> AMP + Diphosphate + Acetyl-CoA (R00235, EC 6.2.1.1). Catalysed by acetyl-CoA synthetase: acsA (KJS93_09920), acs (KJS93_19730).
* 4-Hydroxy-2-oxoglutarate <=> Pyruvate + Glyoxylate (R00470, EC 4.1.3.42). Catalysed by 2-dehydro-3-deoxyphosphogluconate aldolase / (4S)-4-hydroxy-2-oxoglutarate aldolase: KJS93_04390, eda (KJS93_06915).
* N-Formylderivatives => Formate. 10-Formyltetrahydrofolate + H2O <=> Formate + Tetrahydrofolate (R00944, EC 3.5.1.10). Catalysed by formyltetrahydrofolate deformylase: purU (KJS93_14440).

Name of this pathway: Glyoxylate and dicarboxylate metabolism - Flavihumibacter fluvii
KEGG pathway flc00630
Class: Metabolism > Carbohydrate metabolism

## Modules complete in this genome
* Glycine cleavage system (M00621)
